Organism: Ferrovibrio terrae. Proteins placed by automatic annotation (unreviewed entries).

Sub-pathway: L-threonine from L-aspartate
Step 1 of 5: aspartate kinase (EC 2.7.2.4). Genes: FNB15_11385 (A0A516H234)
  L-aspartate + ATP = 4-phospho-L-aspartate + ADP [RHEA:23776]
Step 2 of 5: aspartate-semialdehyde dehydrogenase (EC 1.2.1.11). Genes: asd (FNB15_04040, A0A516GYB9)
  L-aspartate 4-semialdehyde + phosphate + NADP(+) = 4-phospho-L-aspartate + NADPH + H(+) [RHEA:24284]
Step 4 of 5: homoserine kinase (EC 2.7.1.39). Genes: thrB (FNB15_12250, A0A516H2I8)
  L-homoserine + ATP = O-phospho-L-homoserine + ADP + H(+) [RHEA:13985]
Step 5 of 5: threonine synthase (EC 4.2.3.1). Genes: FNB15_12215 (A0A516H2H7)
  O-phospho-L-homoserine + H2O = L-threonine + phosphate [RHEA:10840]

Not placed at a step:
Other members. Genes: FNB15_15800 (A0A516H4E5)

Pathway: L-threonine biosynthesis (amino-acid biosynthesis) in Ferrovibrio terrae.
